# Vesicle trafficking > exocytic trafficking > secretory vesicle trafficking

Organism: Anthoceros agrestis
Source: MapMan bin assignment (PLAZA 5.0)

Vesicle trafficking > exocytic trafficking > secretory vesicle trafficking > membrane trafficking factor (GFS9) (1):
AagrBONN_evm.TU.Sc2ySwM_362.2680

Vesicle trafficking > exocytic trafficking > secretory vesicle trafficking > ECHIDNA-YIP trafficking complex (2):
AagrBONN_evm.TU.Sc2ySwM_228.2372, AagrBONN_evm.TU.Sc2ySwM_344.4848

Identifier: 22.5.3
Parent bin: Vesicle trafficking > exocytic trafficking
Child terms with annotated genes: Vesicle trafficking > exocytic trafficking > secretory vesicle trafficking > membrane trafficking factor (GFS9) (1); Vesicle trafficking > exocytic trafficking > secretory vesicle trafficking > ECHIDNA-YIP trafficking complex (2)
